A KEGG organism pathway
Organism: Marivirga harenae (Prokaryotes > Bacteria > Bacteroidota > Marivirga)
Derived from the reference map by orthology, which does not show that the pathway is active here.

[Reaction sequence 1 (genes listed for only part of it)]
1. D-Glucose 1-phosphate => UDP-glucose. Reaction R00289. No gene is listed for this step.
2. UDP-glucose => Amylose. UDP-glucose + Amylose <=> UDP + Amylose (R00292, EC 2.4.1.11). Catalysed by glycogen synthase: Q3Y49_11430.
3. From the substrate of step 1: D-Glucose 1-phosphate => ADP-glucose. Reaction R00948. No gene is listed for this step.
4. ADP-glucose => Amylose. ADP-glucose + Amylose <=> ADP + Amylose (R02421, EC 2.4.1.21). Catalysed by starch synthase: Q3Y49_03690.
5. Amylose <=> Starch (R02110, EC 2.4.1.18). Catalysed by 1,4-alpha-glucan branching enzyme: Q3Y49_10100.

[Further reactions]
D-Glucose 1-phosphate <=> D-Glucose 6-phosphate (R08639, EC 5.4.2.2). Catalysed by phosphoglucomutase: Q3Y49_16175.
D-Glucose => D-Glucose 6-phosphate. ATP + D-Glucose <=> ADP + D-Glucose 6-phosphate (R00299, EC 2.7.1.2). Catalysed by glucokinase: Q3Y49_08520.
alpha,alpha-Trehalose => D-Glucose. alpha,alpha-Trehalose + H2O <=> 2 D-Glucose (R00010, EC 3.2.1.28). Catalysed by alpha,alpha-trehalase: treF (Q3Y49_13260).
D-Glucose 6-phosphate <=> D-Fructose 6-phosphate (R00771, EC 5.3.1.9). Catalysed by glucose-6-phosphate isomerase: pgi (Q3Y49_11445); glucose/mannose-6-phosphate isomerase: Q3Y49_12820.
UDP-glucose + D-Glucose 6-phosphate => alpha,alpha'-Trehalose 6-phosphate. UDP-glucose + alpha-D-Glucose 6-phosphate <=> UDP + alpha,alpha'-Trehalose 6-phosphate (R02737, EC 2.4.1.15). Catalysed by trehalose 6-phosphate synthase/phosphatase: Q3Y49_04560.
alpha,alpha'-Trehalose 6-phosphate => alpha,alpha-Trehalose. alpha,alpha'-Trehalose 6-phosphate + H2O <=> alpha,alpha-Trehalose + Orthophosphate (R02778, EC 3.1.3.12). Catalysed by trehalose 6-phosphate synthase/phosphatase: Q3Y49_04560.
Cellobiose => D-Glucose. Cellobiose + H2O <=> 2 D-Glucose (R00306, EC 3.2.1.21). Catalysed by beta-glucosidase: bglX (Q3Y49_13330), bglX (Q3Y49_08265).
Cellodextrin => Cellobiose + D-Glucose. Cellodextrin + (n-2) H2O <=> (n-2) D-Glucose + Cellobiose (R02887, EC 3.2.1.21). Catalysed by beta-glucosidase: bglX.
Starch <=> Dextrin + Maltose (R02112, EC 3.2.1.1). Catalysed by alpha-amylase: Q3Y49_13020, Q3Y49_15145, Q3Y49_17825, Q3Y49_05080.
Maltose => D-Glucose. Maltose + H2O <=> 2 D-Glucose (R00028, EC 3.2.1.20). Catalysed by alpha-glucosidase: Q3Y49_12975, Q3Y49_11425.
Maltodextrin => Maltose. Maltodextrin + H2O <=> Maltose (R11262, EC 3.2.1.1). Catalysed by alpha-amylase: Q3Y49_13020, Q3Y49_15145, Q3Y49_17825, Q3Y49_05080.
Sucrose => D-Glucose + D-Fructose. Sucrose + H2O <=> D-Fructose + D-Glucose (R00801, EC 3.2.1.20). Catalysed by alpha-glucosidase: Q3Y49_12975, Q3Y49_11425.
D-Fructose => D-Fructose 6-phosphate. ATP + D-Fructose <=> ADP + D-Fructose 6-phosphate (R00760, EC 2.7.1.4). Catalysed by fructokinase: Q3Y49_15230.
beta-D-Glucoside => D-Glucose. beta-D-Glucoside + H2O <=> D-Glucose + ROH (R03527, EC 3.2.1.21). Catalysed by beta-glucosidase: bglX.

This pathway is Starch and sucrose metabolism - Marivirga harenae.
KEGG pathway mhaa00500
Class: Metabolism > Carbohydrate metabolism
